A KEGG organism pathway
Organism: Sinomonas atrocyanea (Prokaryotes > Bacteria > Actinomycetota > Sinomonas)
Derived from the reference map by orthology, which does not show that the pathway is active here.

Reaction sequence 1:
1. L-Glutamate => N-Acetyl-L-glutamate. Acetyl-CoA + L-Glutamate <=> CoA + N-Acetyl-L-glutamate (R00259, EC 2.3.1.1). Catalysed by amino-acid N-acetyltransferase: SA2016_0289; glutamate N-acetyltransferase / amino-acid N-acetyltransferase: SA2016_1724.
2. N-Acetyl-L-glutamate => N-Acetyl-L-glutamate 5-phosphate. ATP + N-Acetyl-L-glutamate <=> ADP + N-Acetyl-L-glutamate 5-phosphate (R02649, EC 2.7.2.8). Catalysed by acetylglutamate kinase: SA2016_1725.
3. N-Acetyl-L-glutamate 5-phosphate => N-Acetyl-L-glutamate 5-semialdehyde. N-Acetyl-L-glutamate 5-semialdehyde + Orthophosphate + NADP+ <=> N-Acetyl-L-glutamate 5-phosphate + NADPH + H+ (R03443, EC 1.2.1.38). Catalysed by N-acetyl-gamma-glutamyl-phosphate reductase: SA2016_1723.
4. N-Acetyl-L-glutamate 5-semialdehyde => N-Acetylornithine. N-Acetylornithine + 2-Oxoglutarate <=> N-Acetyl-L-glutamate 5-semialdehyde + L-Glutamate (R02283, EC 2.6.1.11). Catalysed by acetylornithine/N-succinyldiaminopimelate aminotransferase: SA2016_1726.
5. N-Acetylornithine => L-Ornithine. N-Acetylornithine + H2O <=> Acetate + L-Ornithine (R00669, EC 3.5.1.16). Catalysed by acetylornithine deacetylase: SA2016_3573. Alternatively: N-Acetylornithine + L-Glutamate <=> L-Ornithine + N-Acetyl-L-glutamate (R02282, EC 2.3.1.35). Catalysed by glutamate N-acetyltransferase / amino-acid N-acetyltransferase: SA2016_1724.

Reaction sequence 2:
1. Carbamoyl phosphate + L-Ornithine => L-Citrulline. Carbamoyl phosphate + L-Ornithine <=> Orthophosphate + L-Citrulline (R01398, EC 2.1.3.3). Catalysed by ornithine carbamoyltransferase: SA2016_1727.
2. L-Citrulline + L-Aspartate => N-(L-Arginino)succinate. ATP + L-Citrulline + L-Aspartate <=> AMP + Diphosphate + N-(L-Arginino)succinate (R01954, EC 6.3.4.5). Catalysed by argininosuccinate synthase: SA2016_1735.
3. N-(L-Arginino)succinate => L-Arginine + Fumarate. N-(L-Arginino)succinate <=> Fumarate + L-Arginine (R01086, EC 4.3.2.1). Catalysed by argininosuccinate lyase: SA2016_1736.

Reaction sequence 3 (genes listed for only part of it):
1. Ammonia => L-Glutamine. ATP + L-Glutamate + Ammonia <=> ADP + Orthophosphate + L-Glutamine (R00253, EC 6.3.1.2). Catalysed by glutamine synthetase: SA2016_1832, SA2016_1835.
2. L-Glutamine => Carbamoyl phosphate. 2 ATP + L-Glutamine + HCO3- + H2O <=> 2 ADP + Orthophosphate + L-Glutamate + Carbamoyl phosphate (R00575, EC 6.3.5.5). Catalysed by carbamoyl-phosphate synthase large subunit: SA2016_2142; carbamoyl-phosphate synthase small subunit: SA2016_2143.
3. Carbamoyl phosphate => L-Citrulline. Reaction R01398 (SA2016_1727), as in step 1 of reaction sequence 2.
4. L-Citrulline => N-(L-Arginino)succinate. Reaction R01954 (SA2016_1735), as in step 2 of reaction sequence 2.
5. N-(L-Arginino)succinate => L-Arginine. Reaction R01086 (SA2016_1736), as in step 3 of reaction sequence 2.
6. L-Arginine => CO2 + Ammonia. Reaction R13308. No gene is listed for this step.

Further reactions:
N-Acetyl-L-citrulline => L-Citrulline. N-Acetyl-L-citrulline + H2O <=> Acetate + L-Citrulline (R09107, EC 3.5.1.16). Catalysed by acetylornithine deacetylase: SA2016_3573.
L-Glutamate <=> Ammonia. L-Glutamate + NAD+ + H2O <=> 2-Oxoglutarate + Ammonia + NADH + H+ (R00243, EC 1.4.1.2). Catalysed by glutamate dehydrogenase: SA2016_2629.
L-Glutamine => Ammonia. L-Glutamine + H2O <=> L-Glutamate + Ammonia (R00256, EC 3.5.1.2, 6.3.5.5). Catalysed by glutaminase: SA2016_3400; carbamoyl-phosphate synthase large subunit: SA2016_2142; carbamoyl-phosphate synthase small subunit: SA2016_2143; phosphoribosylformylglycinamidine synthase subunit PurQ / glutaminase: SA2016_0511.
Urea => Ammonia + HCO3-. Urea + 2 H2O <=> HCO3- + 2 Ammonia (R13420, EC 3.5.1.5). Catalysed by urease subunit alpha: SA2016_0125; urease subunit beta: SA2016_0124; urease subunit gamma: SA2016_0123.
2-Oxoglutarate => L-Glutamate. L-Alanine + 2-Oxoglutarate <=> Pyruvate + L-Glutamate (R00258, EC 2.6.1.2). Catalysed by alanine-synthesizing transaminase: SA2016_2763.
2-Oxoglutarate => L-Glutamate. L-Aspartate + 2-Oxoglutarate <=> Oxaloacetate + L-Glutamate (R00355, EC 2.6.1.1). Catalysed by aspartate aminotransferase: SA2016_2108, SA2016_3048.

This pathway is Arginine biosynthesis - Sinomonas atrocyanea.
KEGG pathway satk00220
Class: Metabolism > Amino acid metabolism

Modules complete in this genome:
Ornithine biosynthesis, glutamate => ornithine (M00028)
Arginine biosynthesis, ornithine => arginine (M00844)
